One subsystem of Gut microbiome atlas model msp_0249, a genome-scale metabolic model of unclassified Ruminococcaceae (metagenomic species pangenome msp_0249): 7 reactions.
The model file names no subsystems; reactions are grouped by the subsystem or pathway that their identifiers have in BiGG, VMH, KEGG or MetaCyc, so a group may be only a fragment of its pathway.

reaction | equation | compartment | EC | gene rule | PMID
acetaldehyde:NAD+ oxidoreductase (CoA-acetylating) | NAD + CoA + Acetaldehyde → NADH + Acetyl-CoA + H+ | cytosol | 1.2.1.10 | - | -
L-Phenylalanine:2-oxoglutarate aminotransferase | 2-Oxoglutarate + L-Phenylalanine ⇌ L-Glutamate + Phenylpyruvate | cytosol | 2.6.1.1, 2.6.1.1, 2.6.1.9, 2.6.1.5, 2.6.1.57, 2.6.1.58, 2.6.1.9 | - | -
D-Phenylalanine:2-oxoglutarate aminotransferase | 2-Oxoglutarate + D-Phenylalanine ⇌ Phenylpyruvate + D-Glutamate | cytosol | 2.6.1.21 | - | -
Phenylpropanoate:NAD+ delta2-oxidoreductase | NADH + H+ + (E)-Cinnamate → NAD + Phenylpropanoate | cytosol | 1.3.1.31 | - | -
3-phenylpropanoate,NADH:oxygen oxidoreductase (2,3-hydroxylating) | NADH + O2 + H+ + Phenylpropanoate → NAD + cis-3-(3-carboxyethyl)-3,5-cyclohexadiene-1,2-diol | cytosol | 1.14.12.19, 1.14.12.- | - | -
Phenylacetate:CoA ligase | ATP + CoA + PACT → PPi + AMP + Phenylacetyl-CoA | cytosol | 6.2.1.30 | - | -
trans-Cinnamate,NADH:oxygen oxidoreductase (2,3-hydroxylating) | NADH + O2 + H+ + (E)-Cinnamate → NAD + cis-3-(3-Carboxyethenyl)-3,5-cyclohexadiene-1,2-diol | cytosol | 1.14.12.19, 1.14.12.- | - | -

Subsystem: Phenylalanine metabolism